Organism: Panicum hallii
Source: MapMan bin assignment (PLAZA 5.0)

Genes assigned to this bin (2):
- Pahal.1G376500
- Pahal.1G012500

MapMan bin: RNA biosynthesis > DNA-dependent RNA polymerase (Pol) complexes > Pol I-V shared regulatory components > subunit 4
Identifier: 15.1.6.2
Parent bin: RNA biosynthesis > DNA-dependent RNA polymerase (Pol) complexes > Pol I-V shared regulatory components
